Arginine and proline metabolism in Porphyrobacter dokdonensis DSW 74
Subsystem of EMBL GEMs Porphyrobacter dokdonensis DSW 74, a genome-scale metabolic model of Porphyrobacter dokdonensis DSW 74. It holds 29 reactions and 23 genes.
The model file names no subsystems; reactions are grouped by the subsystem or pathway that their identifiers have in BiGG, VMH, KEGG or MetaCyc, so a group may be only a fragment of its pathway.

1. Acetylornithine deacetylase (ACODA), EC 3.5.1.16
   N2-Acetyl-L-ornithine + H2O -> Acetate + Ornithine  (cytosol)

2. Ornithine carbamoyltransferase (OCBT), EC 2.1.3.3
   Carbamoyl phosphate + Ornithine <-> L-Citrulline + H+ + Phosphate  (cytosol)
   Genes: WP_068865898.1

3. Argininosuccinate synthase (ARGSS), EC 6.3.4.5
   L-Aspartate + ATP + L-Citrulline -> AMP + N(omega)-(L-Arginino)succinate + H+ + Diphosphate  (cytosol)
   Genes: WP_068862176.1

4. Argininosuccinate lyase (ARGSL), EC 4.3.2.1
   N(omega)-(L-Arginino)succinate <-> L-Arginine + Fumarate  (cytosol)
   Genes: WP_084439837.1

5. Arginine succinyltransferase (AST), EC 2.3.1.109
   L-Arginine + Succinyl-CoA -> Coenzyme A + H+ + N2-Succinyl-L-arginine  (cytosol)
   Genes: WP_068861924.1

6. Succinylarginine dihydrolase (SADH), EC 3.5.3.23
   2 H+ + 2 H2O + N2-Succinyl-L-arginine -> CO2 + 2 Ammonium + N2-Succinyl-L-ornithine  (cytosol)
   Genes: WP_068861923.1 or WP_068865897.1

7. Succinylornithine transaminase (SOTA), EC 2.6.1.81
   2-Oxoglutarate + N2-Succinyl-L-ornithine -> L-Glutamate + N2-Succinyl-L-glutamate 5-semialdehyde  (cytosol)
   Genes: WP_068865897.1

8. N-acetylglutamate synthase (ACGS), EC 2.3.1.1
   Acetyl-CoA + L-Glutamate -> N-Acetyl-L-glutamate + Coenzyme A + H+  (cytosol)
   Genes: WP_068862085.1

9. Acetylglutamate kinase (ACGK), EC 2.7.2.8
   N-Acetyl-L-glutamate + ATP -> N-Acetyl-L-glutamyl 5-phosphate + ADP  (cytosol)
   Genes: WP_068864101.1

10. N-acetyl-g-glutamyl-phosphate reductase (AGPR), EC 1.2.1.38
   N-Acetyl-L-glutamate 5-semialdehyde + Nicotinamide adenine dinucleotide phosphate + Phosphate <-> N-Acetyl-L-glutamyl 5-phosphate + H+ + Nicotinamide adenine dinucleotide phosphate - reduced  (cytosol)
   Genes: WP_068865679.1

11. Acetylornithine transaminase (ACOTA), EC 2.6.1.11
   N2-Acetyl-L-ornithine + 2-Oxoglutarate <-> N-Acetyl-L-glutamate 5-semialdehyde + L-Glutamate  (cytosol)
   Genes: WP_068865897.1

12. Glutamate 5-kinase (GLU5K), EC 2.7.2.11
   ATP + L-Glutamate -> ADP + L-Glutamate 5-phosphate  (cytosol)
   Genes: WP_068865714.1

13. Glutamate-5-semialdehyde dehydrogenase (G5SD), EC 1.2.1.41
   L-Glutamate 5-phosphate + H+ + Nicotinamide adenine dinucleotide phosphate - reduced -> L-Glutamate 5-semialdehyde + Nicotinamide adenine dinucleotide phosphate + Phosphate  (cytosol)
   Genes: WP_068864471.1

14. L-glutamate 5-semialdehyde dehydratase (spontaneous) (G5SADs)
   L-Glutamate 5-semialdehyde -> 1-Pyrroline-5-carboxylate + H+ + H2O  (cytosol)
   Genes: none (spontaneous)

15. 1-pyrroline-5-carboxylate dehydrogenase (P5CD), EC 1.5.1.12
   1-Pyrroline-5-carboxylate + 2 H2O + Nicotinamide adenine dinucleotide -> L-Glutamate + H+ + Nicotinamide adenine dinucleotide - reduced  (cytosol)
   Genes: WP_084439927.1

16. Pyrroline-5-carboxylate reductase (P5CR), EC 1.5.1.2
   1-Pyrroline-5-carboxylate + 2 H+ + Nicotinamide adenine dinucleotide phosphate - reduced -> Nicotinamide adenine dinucleotide phosphate + L-Proline  (cytosol)
   Genes: WP_068865710.1

17. Proline dehydrogenase (PROD2), EC 1.5.99.8
   Flavin adenine dinucleotide oxidized + L-Proline -> 1-Pyrroline-5-carboxylate + Flavin adenine dinucleotide reduced + H+  (cytosol)
   Genes: WP_084439927.1

18. Pyrroline-5-carboxylate reductase(nadh) (P5CRx), EC 1.5.99.8
   1-Pyrroline-5-carboxylate + 2 H+ + Nicotinamide adenine dinucleotide - reduced -> Nicotinamide adenine dinucleotide + L-Proline  (cytosol)
   Genes: WP_068865710.1

19. Succinylglutamic semialdehyde dehydrogenase (SGSAD), EC 1.2.1.71
   H2O + Nicotinamide adenine dinucleotide + N2-Succinyl-L-glutamate 5-semialdehyde -> 2 H+ + Nicotinamide adenine dinucleotide - reduced + N2-Succinyl-L-glutamate  (cytosol)
   Genes: WP_068862716.1

20. Succinylglutamate desuccinylase (SGDS), EC 3.5.1.96
   H2O + N2-Succinyl-L-glutamate -> L-Glutamate + Succinate  (cytosol)

21. Ornithine Decarboxylase (ORNDC), EC 4.1.1.17
   H+ + Ornithine -> CO2 + Putrescine  (cytosol)
   Genes: WP_068862287.1 or WP_068863070.1

22. Putrescine Transaminase (PTRCTA), EC 2.6.1.82
   2-Oxoglutarate + Putrescine -> 4-Aminobutanal + L-Glutamate  (cytosol)

23. Aminobutyraldehyde dehydrogenase (ABUTD), EC 1.2.1.3
   4-Aminobutanal + H2O + Nicotinamide adenine dinucleotide -> 4-Aminobutanoate + 2 H+ + Nicotinamide adenine dinucleotide - reduced  (cytosol)
   Genes: WP_068863379.1

24. 4-aminobutyrate transaminase (ABTA), EC 2.6.1.19
   4-Aminobutanoate + 2-Oxoglutarate -> L-Glutamate + Succinic semialdehyde  (cytosol)

25. Succinate-semialdehyde dehydrogenase (NAD) (SSALx), EC 1.2.1.24
   H2O + Nicotinamide adenine dinucleotide + Succinic semialdehyde -> 2 H+ + Nicotinamide adenine dinucleotide - reduced + Succinate  (cytosol)
   Genes: WP_068863379.1 or WP_084439733.1

26. Succinate-semialdehyde dehydrogenase (NADP) (SSALy), EC 1.2.1.79
   H2O + Nicotinamide adenine dinucleotide phosphate + Succinic semialdehyde -> 2 H+ + Nicotinamide adenine dinucleotide phosphate - reduced + Succinate  (cytosol)
   Genes: WP_068863379.1 or WP_084439733.1

27. Ornithine transaminase (ORNTA), EC 2.6.1.13
   2-Oxoglutarate + Ornithine -> L-Glutamate + L-Glutamate 5-semialdehyde  (cytosol)
   Genes: WP_068865897.1

28. Aminopeptidase (pro-gly) (AMPTASEPG)
   H2O + L-Prolinylglycine -> Glycine + L-Proline  (cytosol)
   Genes: WP_068861933.1 or WP_068864271.1 or WP_068865681.1

29. Carbamoyl-phosphate synthase (glutamine-hydrolysing) (CBPS), EC 6.3.5.5
   2 ATP + L-Glutamine + H2O + Bicarbonate -> 2 ADP + Carbamoyl phosphate + L-Glutamate + 2 H+ + Phosphate  (cytosol)
   Genes: WP_068863241.1 or WP_068863243.1 or (WP_068863241.1 and WP_068863243.1)